L-leucine biosynthesis in Limimonas halophila

Class: Amino-acid biosynthesis. Proteins placed by automatic annotation (unreviewed entries).

Sub-pathway: L-leucine from 3-methyl-2-oxobutanoate
Step 1 of 4: 2-isopropylmalate synthase (EC 2.3.3.13). Genes: leuA (SAMN05216241_10175, A0A1G7L0X4)
  3-methyl-2-oxobutanoate + acetyl-CoA + H2O = (2S)-2-isopropylmalate + CoA + H(+) [RHEA:21524]
Step 2 of 4: 3-isopropylmalate dehydratase (EC 4.2.1.33). Genes: leuD (SAMN05216241_1051, A0A1G7R675), leuC (SAMN05216241_10512, A0A1G7R947)
  (2R,3S)-3-isopropylmalate = (2S)-2-isopropylmalate [RHEA:32287]
Step 3 of 4: 3-isopropylmalate dehydrogenase (EC 1.1.1.85). Genes: leuB (SAMN05216241_11154, A0A1G7U2T5)
  (2R,3S)-3-isopropylmalate + NAD(+) = 4-methyl-2-oxopentanoate + CO2 + NADH [RHEA:32271]
Step 4 of 4: branched-chain-amino-acid transaminase (EC 2.6.1.42). Genes: ilvE (SAMN05216241_10125, A0A1G7KXM0)
  L-valine + 2-oxoglutarate = 3-methyl-2-oxobutanoate + L-glutamate [RHEA:24813]
  L-isoleucine + 2-oxoglutarate = (S)-3-methyl-2-oxopentanoate + L-glutamate [RHEA:24801]
  L-leucine + 2-oxoglutarate = 4-methyl-2-oxopentanoate + L-glutamate [RHEA:18321]
